Protoporphyrin-IX biosynthesis in Mucuna pruriens

Class: Porphyrin-containing compound metabolism. Proteins placed by automatic annotation (unreviewed entries).

Sub-pathway: 5-aminolevulinate from L-glutamyl-tRNA(Glu)
Step 1 of 2: glutamyl-tRNA reductase (EC 1.2.1.70). Genes: HEMA1 (CR513_62377, A0A371E0L8), HEMA1 (CR513_30426, A0A371GCF7), HEMA2 (CR513_09298, A0A371HV76)
  (S)-4-amino-5-oxopentanoate + tRNA(Glu) + NADP(+) = L-glutamyl-tRNA(Glu) + NADPH + H(+) [RHEA:12344]
Step 2 of 2: glutamate-1-semialdehyde 2,1-aminomutase (EC 5.4.3.8). Genes: GSA1 (CR513_46704, A0A371F5R6), GSA1 (CR513_34672, A0A371G168)
  (S)-4-amino-5-oxopentanoate = 5-aminolevulinate [RHEA:14265]

Sub-pathway: coproporphyrinogen-III from 5-aminolevulinate
Step 1 of 4: porphobilinogen synthase (EC 4.2.1.24). Genes: HEMB (CR513_39492, A0A371FP22)
  2 5-aminolevulinate = porphobilinogen + 2 H2O + H(+) [RHEA:24064]
Step 3 of 4: uroporphyrinogen-III synthase (EC 4.2.1.75). Genes: UROS (CR513_56743, A0A371EF62)
  hydroxymethylbilane = uroporphyrinogen III + H2O [RHEA:18965]
Step 4 of 4: uroporphyrinogen decarboxylase (EC 4.1.1.37). Genes: HEME1 (CR513_52558, A0A371ER15), DCUP (CR513_08925, A0A371HW48)
  uroporphyrinogen III + 4 H(+) = coproporphyrinogen III + 4 CO2 [RHEA:19865]

Sub-pathway: protoporphyrinogen-IX from coproporphyrinogen-III (O2 route)
Step 1 of 1: coproporphyrinogen oxidase (EC 1.3.3.3). Genes: CPX (CR513_59971, A0A371E6V1)
  coproporphyrinogen III + O2 + 2 H(+) = protoporphyrinogen IX + 2 CO2 + 2 H2O [RHEA:18257]

Sub-pathway: protoporphyrin-IX from protoporphyrinogen-IX
Step 1 of 1: protoporphyrinogen oxidase (EC 1.3.3.4). Genes: PPOX1 (CR513_50354, A0A371EWP6), POX2 (CR513_05067, A0A371I5V3)
  protoporphyrinogen IX + 3 O2 = protoporphyrin IX + 3 H2O2 [RHEA:25576]

Not placed at a step:
Other members. Genes: HEMC (CR513_60747, A0A371E4Y7), HEMC (CR513_48190, A0A371F226)
